Peroxisome - Monoglobus pectinilyticus
KEGG pathway mpec04146
Organism: Monoglobus pectinilyticus (Prokaryotes > Bacteria > Clostridia > Monoglobus)
Derived from the reference map by orthology, which does not show that the pathway is active here.
Only part of this genome's gene assignments is listed here.
Class: Cellular Processes > Transport and catabolism

Genes
  sodC (B9O19_01713): (GenBank) Superoxide dismutase [Cu-Zn] precursor [K04565; EC 1.15.1.1]
